A KEGG organism pathway
Organism: Alpha proteobacterium HIMB5 (Prokaryotes > Bacteria > Alphaproteobacteria > unclassified Pelagibacteraceae)
Genes are placed on KEGG's reference pathway by orthology. The organism may not use every step.

## Reaction sequence 1
1) L-Serine <=> O-Acetyl-L-serine. L-Serine + Acetyl-CoA <=> O-Acetyl-L-serine + CoA (R00586, EC 2.3.1.30). Catalysed by serine O-acetyltransferase: HIMB5_00003820.
2) O-Acetyl-L-serine + Hydrogen sulfide => L-Cysteine. O-Acetyl-L-serine + Hydrogen sulfide <=> L-Cysteine + Acetate (R00897, EC 2.5.1.47). Catalysed by cysteine synthase: HIMB5_00003810.

## Reaction sequence 2 (genes listed for only part of it)
1) L-Aspartate => 4-Phospho-L-aspartate. ATP + L-Aspartate <=> ADP + 4-Phospho-L-aspartate (R00480, EC 2.7.2.4). Catalysed by aspartate kinase: HIMB5_00011450.
2) 4-Phospho-L-aspartate => L-Aspartate 4-semialdehyde. L-Aspartate 4-semialdehyde + Orthophosphate + NADP+ <=> 4-Phospho-L-aspartate + NADPH + H+ (R02291, EC 1.2.1.11). Catalysed by aspartate-semialdehyde dehydrogenase: HIMB5_00000100.
3) L-Aspartate 4-semialdehyde <=> L-Homoserine. L-Homoserine + NAD+ <=> L-Aspartate 4-semialdehyde + NADH + H+ (R01773, EC 1.1.1.3). Catalysed by homoserine dehydrogenase: HIMB5_00006830. Alternatively: L-Homoserine + NADP+ <=> L-Aspartate 4-semialdehyde + NADPH + H+ (R01775, EC 1.1.1.3). Catalysed by homoserine dehydrogenase: HIMB5_00006830.
4) L-Homoserine <=> O-Succinyl-L-homoserine. Succinyl-CoA + L-Homoserine <=> CoA + O-Succinyl-L-homoserine (R01777, EC 2.3.1.46). Catalysed by homoserine O-acetyltransferase/O-succinyltransferase: HIMB5_00000400.
5) O-Succinyl-L-homoserine => L-Cystathionine. Reaction R03260. No gene is listed for this step.
6) From the product of step 3: L-Homoserine => O-Phospho-L-homoserine. Reaction R01771. No gene is listed for this step.
7) O-Phospho-L-homoserine => L-Cystathionine. Reaction R13363. No gene is listed for this step.
8) L-Cystathionine => L-Homocysteine. L-Cystathionine + H2O <=> L-Homocysteine + Ammonia + Pyruvate (R01286, EC 4.4.1.13). Catalysed by cysteine-S-conjugate beta-lyase: HIMB5_00004890.
9) L-Homocysteine => L-Methionine. Reaction R00946 or R04405. No gene is listed for this step.

## Reaction sequence 3 (genes listed for only part of it)
1) L-Methionine => S-Adenosyl-L-methionine. Orthophosphate + Diphosphate + S-Adenosyl-L-methionine <=> ATP + L-Methionine + H2O (R00177, EC 2.5.1.6). Catalysed by S-adenosylmethionine synthetase: HIMB5_00013310.
2) S-Adenosyl-L-methionine => S-Adenosyl-L-homocysteine. Reaction R04858. No gene is listed for this step.
3) S-Adenosyl-L-homocysteine => L-Homocysteine. S-Adenosyl-L-homocysteine + H2O <=> Adenosine + L-Homocysteine (R00192, EC 3.13.2.1). Catalysed by adenosylhomocysteinase: HIMB5_00000590.
4) L-Serine + L-Homocysteine => L-Cystathionine. Reaction R01290. No gene is listed for this step.

## Further reactions
  S-Adenosylmethioninamine => 5'-Methylthioadenosine. S-Adenosylmethioninamine + Putrescine <=> 5'-Methylthioadenosine + Spermidine (R01920, EC 2.5.1.16). Catalysed by spermidine synthase: HIMB5_00004160.
  5'-Methylthioadenosine => 5-Methylthio-D-ribose. 5'-Methylthioadenosine + H2O <=> Adenine + 5-Methylthio-D-ribose (R01401, EC 3.2.2.9). Catalysed by adenosylhomocysteine nucleosidase: HIMB5_00004150.
  5'-Methylthioadenosine => S-Methyl-5-thio-D-ribose 1-phosphate. 5'-Methylthioadenosine + Orthophosphate <=> Adenine + S-Methyl-5-thio-D-ribose 1-phosphate (R01402, EC 2.4.2.28). Catalysed by purine-nucleoside/S-methyl-5'-thioadenosine phosphorylase / adenosine deaminase: HIMB5_00001590.
  S-Adenosyl-L-homocysteine => S-Ribosyl-L-homocysteine. S-Adenosyl-L-homocysteine + H2O <=> S-Ribosyl-L-homocysteine + Adenine (R00194, EC 3.2.2.9). Catalysed by adenosylhomocysteine nucleosidase: HIMB5_00004150.
  Methanethiol => L-Methionine. O-Acetyl-L-homoserine + Methanethiol <=> L-Methionine + Acetate (R00651, EC 2.5.1.49). Catalysed by O-acetylhomoserine (thiol)-lyase: HIMB5_00006880.
  L-Homocysteine => L-Methionine. Betaine + L-Homocysteine <=> N,N-Dimethylglycine + L-Methionine (R02821, EC 2.1.1.5). Catalysed by betaine-homocysteine S-methyltransferase: HIMB5_00004530.
  L-Homoserine => O-Acetyl-L-homoserine. Acetyl-CoA + L-Homoserine <=> CoA + O-Acetyl-L-homoserine (R01776, EC 2.3.1.31). Catalysed by homoserine O-acetyltransferase/O-succinyltransferase: HIMB5_00000400.
  O-Acetyl-L-homoserine => L-Homocysteine. O-Acetyl-L-homoserine + Hydrogen sulfide <=> L-Homocysteine + Acetate (R01287, EC 2.5.1.49). Catalysed by O-acetylhomoserine (thiol)-lyase: HIMB5_00006880.
  O-Acetyl-L-homoserine => L-Homocysteine. O-Acetyl-L-homoserine + Thiosulfate + Thioredoxin + H+ <=> L-Homocysteine + Sulfite + Thioredoxin disulfide + Acetate (R02026). Catalysed by O-acetylhomoserine (thiol)-lyase: HIMB5_00006880.
  2-Oxobutanoate <=> (S)-2-Aminobutanoate. (S)-2-Aminobutanoate + 2-Oxoglutarate <=> 2-Oxobutanoate + L-Glutamate (R10991, EC 2.6.1.42). Catalysed by branched-chain amino acid aminotransferase: HIMB5_00001670.
  (S)-2-Aminobutanoate => gamma-L-Glutamyl-L-2-aminobutyrate. ATP + L-Glutamate + (S)-2-Aminobutanoate <=> ADP + Orthophosphate + gamma-L-Glutamyl-L-2-aminobutyrate (R10993, EC 6.3.2.2). Catalysed by glutamate---cysteine ligase: HIMB5_00002810.
  gamma-L-Glutamyl-L-2-aminobutyrate => Ophthalmate. ATP + gamma-L-Glutamyl-L-2-aminobutyrate + Glycine <=> ADP + Orthophosphate + Ophthalmate (R10994, EC 6.3.2.3). Catalysed by glutathione synthase: HIMB5_00002800.
  L-Cysteine <=> Pyruvate. L-Cysteine + H2O <=> Hydrogen sulfide + Pyruvate + Ammonia (R00782, EC 4.4.1.13). Catalysed by cysteine-S-conjugate beta-lyase: HIMB5_00004890.
  3-Sulfino-L-alanine => 3-Sulfinylpyruvate. 3-Sulfino-L-alanine + 2-Oxoglutarate <=> 3-Sulfinylpyruvate + L-Glutamate (R02619, EC 2.6.1.1). Catalysed by aspartate aminotransferase: HIMB5_00001730.
  Mercaptopyruvate => Pyruvate. Mercaptopyruvate + Thioredoxin <=> Hydrogen sulfide + Pyruvate + Thioredoxin disulfide (R03105, EC 2.8.1.2). Catalysed by thiosulfate/3-mercaptopyruvate sulfurtransferase: HIMB5_00000680.
  L-Cysteine <=> Mercaptopyruvate. L-Cysteine + 2-Oxoglutarate <=> Mercaptopyruvate + Glutamate (R00896, EC 2.6.1.1). Catalysed by aspartate aminotransferase: HIMB5_00001730.
  L-Cysteate <=> 3-Sulfopyruvate. L-Cysteate + 2-Oxoglutarate <=> 3-Sulfopyruvate + L-Glutamate (R02433, EC 2.6.1.1). Catalysed by aspartate aminotransferase: HIMB5_00001730.
  L-Cystine => Thiocysteine. L-Cystine + H2O <=> Pyruvate + Ammonia + Thiocysteine (R02408, EC 4.4.1.13). Catalysed by cysteine-S-conjugate beta-lyase: HIMB5_00004890.
  O-Phospho-L-serine => L-Cysteine. O-Phospho-L-serine + Hydrogen sulfide <=> L-Cysteine + Orthophosphate (R07274, EC 2.5.1.47). Catalysed by cysteine synthase: HIMB5_00003810.
  (2R)-3-Sulfolactate <=> 3-Sulfopyruvate. (2R)-3-Sulfolactate + NAD+ <=> 3-Sulfopyruvate + NADH + H+ (R07136, EC 1.1.1.37). Catalysed by malate dehydrogenase: HIMB5_00000160.
  (2R)-3-Sulfolactate => HSO3- + Pyruvate. (2R)-3-Sulfolactate <=> Pyruvate + HSO3- (R07633, EC 4.4.1.24). Catalysed by (2R)-sulfolactate sulfo-lyase subunit alpha: HIMB5_00005040; (2R)-sulfolactate sulfo-lyase subunit beta: HIMB5_00005030.

## Compounds on the reference map, across all species
S-Adenosyl-L-methionine; S-Adenosyl-L-homocysteine; Pyruvate; L-Alanine; L-Aspartate; Glutathione; Sulfate; L-Serine; L-Methionine; Sulfite; L-Cysteine; 2-Oxobutanoate; L-Homocysteine; 5'-Methylthioadenosine; 3-Phospho-D-glycerate; L-Homoserine; Hydrogen sulfide; Methanethiol; L-Aspartate 4-semialdehyde; L-Cystine; L-Cysteate; 3-Sulfino-L-alanine; D-Cysteine; Mercaptopyruvate; O-Acetyl-L-serine; O-Phospho-L-serine; O-Acetyl-L-homoserine; O-Phospho-L-homoserine; O-Succinyl-L-homoserine; S-Adenosylmethioninamine; 4-Methylthio-2-oxobutanoic acid; 1-Aminocyclopropane-1-carboxylate; L-Homocystine; Thiocysteine; Dehydroalanine; L-Cystathionine; (S)-2-Aminobutanoate; L-Methionine S-oxide; 4-Phospho-L-aspartate; 5-Methylthio-D-ribose; N-Formylmethionine; 3-Phosphonooxypyruvate; S-Inosyl-L-homocysteine; S-Ribosyl-L-homocysteine; S-Methyl-5-thio-D-ribose 1-phosphate; S-Methyl-5-thio-D-ribulose 1-phosphate; Nicotianamine; Aminoacyl-L-methionine; S-Glutathionyl-L-cysteine; 3-Sulfinylpyruvate; 3-Sulfopyruvate; 3-Mercaptolactate; S-Sulfo-L-cysteine; Ethylene; 3-(Methylthio)propanoate; Sulfur dioxide; 1-Deoxy-D-xylulose 5-phosphate; HSO3-; (S)-3-Sulfolactate; (2R)-3-Sulfolactate; 1,2-Dihydroxy-5-(methylthio)pent-1-en-3-one; 2,3-Diketo-5-methylthiopentyl-1-phosphate; 2-Hydroxy-3-keto-5-methylthiopentenyl-1-phosphate; N-Acyl-L-homoserine lactone; 5'-S-Methyl-5'-thioinosine; gamma-L-Glutamyl-L-2-aminobutyrate; Ophthalmate; S-Methyl-1-thio-D-xylulose 5-phosphate

This pathway is Cysteine and methionine metabolism - Alpha proteobacterium HIMB5.
KEGG pathway apm00270
Class: Metabolism > Amino acid metabolism

Cysteine and methionine are sulfur-containing amino acids. Cysteine is synthesized from serine through different pathways in different organism groups. In bacteria and plants, cysteine is converted from serine (via acetylserine) by transfer of hydrogen sulfide. In animals, methionine-derived homocysteine is used as sulfur source and its condensation product with serine (cystathionine) is converted to cysteine. Cysteine is metabolized to pyruvate in multiple routes. Methionine is an essential amino acid, which animals cannot synthesize. In bacteria and plants, methionine is synthesized from aspartate. S-Adenosylmethionine (SAM), synthesized from methionine and ATP, is a methyl group donor in many important transfer reactions including DNA methylation for regulation of gene expression. SAM may also be used to regenerate methionine in the methionine salvage pathway.

## Modules complete in this genome
  Cysteine biosynthesis, serine => cysteine (M00021)

## Related pathways
  Glycolysis / Gluconeogenesis; Alanine, aspartate and glutamate metabolism; Glycine, serine and threonine metabolism; Valine, leucine and isoleucine biosynthesis; Taurine and hypotaurine metabolism; Glutathione metabolism; Pyruvate metabolism; Propanoate metabolism; Pantothenate and CoA biosynthesis; Terpenoid backbone biosynthesis; Sulfur metabolism
